XMP biosynthesis via salvage pathway in Crenobacter caeni

Class: Purine metabolism. Proteins placed by automatic annotation (unreviewed entries).

Sub-pathway: XMP from xanthine
Step 1 of 1: xanthine phosphoribosyltransferase (EC 2.4.2.22). Genes: xpt (GZH52_12460, A0A6B2KU88)
  XMP + diphosphate = xanthine + 5-phospho-alpha-D-ribose 1-diphosphate [RHEA:10800]
